Folate biosynthesis in Natrononativus amylolyticus CGA73

Genome GCF_024362525.1 (Euryarchaeota); 5 of 9 orthologous groups present.

- FolE2, GTP cyclohydrolase II (COG1469; EC 3.5.4.16): NMQ11_RS05555 (WP_255170415.1, 311 aa)
- NIF3, GTP cyclohydrolase II (COG0327; EC 3.5.4.16): NMQ11_RS12445 (WP_255168612.1, 255 aa)
- FolP, Dihydropteroate synthase (COG0294; EC 2.5.1.15): NMQ11_RS07345 (WP_255170751.1, 397 aa), NMQ11_RS12755 (WP_255168728.1, 811 aa)
- FolC, Folylpolyglutamate synthase/Dihydrofolate synthase (COG0285; EC 6.3.2.12;EC 6.3.2.17): NMQ11_RS12755 (WP_255168728.1, 811 aa)
- FolA, Dihydrofolate reductase (COG0262; EC 1.5.1.3): NMQ11_RS08200 (WP_255167044.1, 177 aa), NMQ11_RS11450 (WP_255168245.1, 221 aa), NMQ11_RS18695 (WP_255171589.1, 213 aa)
Not found in this genome: FolE (COG0302), PhoA (COG1785), FolB (COG1539), FolK (COG0801)
